Organism: Salmonella bongori serovar 66:z41:- str. SA19983605. Proteins placed by automatic annotation (unreviewed entries).

Member: 3-deoxy-manno-octulosonate-8-phosphatase (EC 3.1.3.45). Genes: LFZ56_02525 (A0A248K4U0)
  3-deoxy-alpha-D-manno-2-octulosonate-8-phosphate + H2O = 3-deoxy-alpha-D-manno-oct-2-ulosonate + phosphate [RHEA:11500]
Member: 3-deoxy-8-phosphooctulonate synthase (EC 2.5.1.55). Genes: kdsA (LFZ56_09710, A0A248K8C0)
  D-arabinose 5-phosphate + phosphoenolpyruvate + H2O = 3-deoxy-alpha-D-manno-2-octulosonate-8-phosphate + phosphate [RHEA:14053]
Member: UDP-4-amino-4-deoxy-L-arabinose formyltransferase (EC 2.1.2.13); UDP-glucuronic acid oxidase (UDP-4-keto-hexauronic acid decarboxylating) (EC 1.1.1.305). Genes: arnA (LFZ56_07225, A0A248K726)
  UDP-4-amino-4-deoxy-beta-L-arabinose + (6R)-10-formyltetrahydrofolate = UDP-4-deoxy-4-formamido-beta-L-arabinose + (6S)-5,6,7,8-tetrahydrofolate + H(+) [RHEA:24706]
  UDP-alpha-D-glucuronate + NAD(+) = UDP-beta-L-threo-pentopyranos-4-ulose + CO2 + NADH [RHEA:24702]
Member: UDP-4-amino-4-deoxy-L-arabinose aminotransferase (EC 2.6.1.87). Genes: arnB (LFZ56_07235, A0A248K7K5)
  UDP-4-amino-4-deoxy-beta-L-arabinose + 2-oxoglutarate = UDP-beta-L-threo-pentopyranos-4-ulose + L-glutamate [RHEA:24710]
Member: undecaprenyl-phosphate 4-deoxy-4-formamido-L-arabinose transferase (EC 2.4.2.53). Genes: arnC (LFZ56_07230, A0A248K8K9)
  UDP-4-deoxy-4-formamido-beta-L-arabinose + di-trans,octa-cis-undecaprenyl phosphate = 4-deoxy-4-formamido-alpha-L-arabinopyranosyl di-trans,octa-cis-undecaprenyl phosphate + UDP [RHEA:27722]
Member: 4-deoxy-4-formamido-L-arabinose-phosphoundecaprenol deformylase (EC 3.5.1.n3). Genes: arnD (LFZ56_07220, A0A248K7M3)
  4-deoxy-4-formamido-alpha-L-arabinopyranosyl di-trans,octa-cis-undecaprenyl phosphate + H2O = 4-amino-4-deoxy-alpha-L-arabinopyranosyl di-trans,octa-cis-undecaprenyl phosphate + formate [RHEA:27734]
Member: Kdo2-lipid IVA acyltransferase (EC 2.3.1.241). Genes: lpxL (LFZ56_13025, A0A248KA23)
  an alpha-Kdo-(2->4)-alpha-Kdo-(2->6)-lipid IVA + a fatty acyl-[ACP] = an alpha-Kdo-(2->4)-alpha-Kdo-(2->6)-(acyl)-lipid IVA + holo-[ACP] [RHEA:69396]
Member: acyl-Kdo2-lipid IVA acyltransferase (EC 2.3.1.243). Genes: msbB (LFZ56_09165, A0A248K854)
  an alpha-Kdo-(2->4)-alpha-Kdo-(2->6)-(acyl)-lipid IVA + a fatty acyl-[ACP] = an alpha-Kdo-(2->4)-alpha-Kdo-(2->6)-lipid A + holo-[ACP] [RHEA:69400]
Member: Kdo2-lipid IVA palmitoleoyltransferase (EC 2.3.1.242). Genes: lpxP (LFZ56_06625, A0A248K8A0)
  an alpha-Kdo-(2->4)-alpha-Kdo-(2->6)-lipid IVA + a fatty acyl-[ACP] = an acyl-alpha-Kdo-(2->4)-alpha-Kdo-(2->6)-lipid IVA + holo-[ACP] [RHEA:74287]
Member: Kdo2-lipid A phosphotransferase (EC 2.7.4.29). Genes: lpxT (LFZ56_07550, A0A248K7R3)
  an alpha-Kdo-(2->4)-alpha-Kdo-(2->6)-lipid A + di-trans,octa-cis-undecaprenyl diphosphate = an alpha-D-Kdo-(2->4)-alpha-D-Kdo-(2->6)-lipid A 1-diphosphate + di-trans,octa-cis-undecaprenyl phosphate [RHEA:74291]
Other members. Genes: arnF (LFZ56_07205, A0A248K721), arnE (LFZ56_07210, A0A248K8I0)

Pathway: lipopolysaccharide biosynthesis (bacterial outer membrane biogenesis) in Salmonella bongori serovar 66:z41:- str. SA19983605.
